Multi-process regulation > phosphatidylinositol and inositol phosphate system > biosynthesis > inositol phosphate kinase activities
Pisum sativum, MapMan bin assignment (PLAZA 5.0)

Identifier: 27.5.1.5
Parent bin: Multi-process regulation > phosphatidylinositol and inositol phosphate system > biosynthesis
Child terms with annotated genes: Multi-process regulation > phosphatidylinositol and inositol phosphate system > biosynthesis > inositol phosphate kinase activities > inositol pentakisphosphate kinase (IPK1) (2); Multi-process regulation > phosphatidylinositol and inositol phosphate system > biosynthesis > inositol phosphate kinase activities > inositol polyphosphate kinase (ITPK) (4); Multi-process regulation > phosphatidylinositol and inositol phosphate system > biosynthesis > inositol phosphate kinase activities > inositol trisphosphate kinase (ITPK4) (1); Multi-process regulation > phosphatidylinositol and inositol phosphate system > biosynthesis > inositol phosphate kinase activities > bifunctional inositol pyrophosphate kinase and phosphatase (VIP) (2)

Multi-process regulation > phosphatidylinositol and inositol phosphate system > biosynthesis > inositol phosphate kinase activities > inositol pentakisphosphate kinase (IPK1) (2):
Psat5g016160, Psat6g009400

Multi-process regulation > phosphatidylinositol and inositol phosphate system > biosynthesis > inositol phosphate kinase activities > inositol polyphosphate kinase (ITPK) (4):
Psat4g058160, Psat4g121640, Psat4g228800, Psat6g210960

Multi-process regulation > phosphatidylinositol and inositol phosphate system > biosynthesis > inositol phosphate kinase activities > inositol trisphosphate kinase (ITPK4) (1):
Psat0s3469g0080

Multi-process regulation > phosphatidylinositol and inositol phosphate system > biosynthesis > inositol phosphate kinase activities > bifunctional inositol pyrophosphate kinase and phosphatase (VIP) (2):
- Psat1g076120
- Psat3g194960
